Protein export - Corynebacterium poyangense
KEGG pathway cpoy03060
Organism: Corynebacterium poyangense (Prokaryotes > Bacteria > Actinomycetota > Corynebacterium)
Derived from the reference map by orthology, which does not show that the pathway is active here.
Class: Genetic Information Processing > Folding, sorting and degradation

[Genes]
  secY (GP475_02460): preprotein translocase subunit SecY [K03076]
  secE (GP475_02090): preprotein translocase subunit SecE [K03073]
  secG (GP475_06195): preprotein translocase subunit SecG [K03075]
  secD (GP475_06500): protein translocase subunit SecD [K03072]
  secF (GP475_06495): protein translocase subunit SecF [K03074]
  yidC (GP475_12310): membrane protein insertase YidC [K03217]
  secA (GP475_03230): preprotein translocase subunit SecA [K03070; EC 7.4.2.8]
  secA2 (GP475_05680): accessory Sec system translocase SecA2 [K03070; EC 7.4.2.8]
  GP475_07450: signal recognition particle protein [K03106; EC 3.6.5.4]
  ffs (GP475_01280): signal recognition particle sRNA small type [K01983]
  ftsY (GP475_07470): signal recognition particle-docking protein FtsY [K03110]
  tatA (GP475_05865): twin-arginine translocase TatA/TatE family subunit [K03116]
  tatB (GP475_04615): twin-arginine translocase subunit TatB [K03117]
  tatC (GP475_05860): twin-arginine translocase subunit TatC [K03118]
  lepB (GP475_07355): signal peptidase I [K03100; EC 3.4.21.89]
  lspA (GP475_07755): signal peptidase II [K03101; EC 3.4.23.36]
